# Peroxisome - Saxibacter everestensis
KEGG pathway sevr04146
Organism: Saxibacter everestensis (Prokaryotes > Bacteria > Actinomycetota > Saxibacter)
The steps and any description are KEGG's general ones. This genome's genes are matched to them by orthology.
Class: Cellular Processes > Transport and catabolism

## Genes
* LWF01_08005: acyl-CoA dehydrogenase [K00232; EC 1.3.3.6]
* LWF01_07070: AMP-dependent synthetase/ligase [K01897; EC 6.2.1.3]
* LWF01_09230: AMP-dependent synthetase/ligase [K01897; EC 6.2.1.3]
* LWF01_11335: long-chain fatty acid--CoA ligase [K01897; EC 6.2.1.3]
* nudC (LWF01_10285): (GenBank) NAD(+) diphosphatase [K03426; EC 3.6.1.22]
* LWF01_07250: FAD-binding oxidoreductase [K00803; EC 2.5.1.26]
* LWF01_15270: FAD-binding oxidoreductase [K00803; EC 2.5.1.26]
* LWF01_11635: NADP-dependent isocitrate dehydrogenase [K00031; EC 1.1.1.42]
* LWF01_00025: hydroxymethylglutaryl-CoA lyase [K01640; EC 4.1.3.4]
* LWF01_05105: catalase [K03781; EC 1.11.1.6]
* LWF01_08290: superoxide dismutase [K04564; EC 1.15.1.1]
